# Glycerolipid metabolism - Ehrlichia ruminantium Welgevonden (France)
KEGG pathway erw00561
Organism: Ehrlichia ruminantium Welgevonden (France) (Prokaryotes > Bacteria > Alphaproteobacteria > Ehrlichia)
Genes are placed on KEGG's reference pathway by orthology. The organism may not use every step.
Class: Metabolism > Lipid metabolism

[Reactions]
  1-Acyl-sn-glycerol 3-phosphate => Phosphatidate. Phosphatidate + CoA <=> 1-Acyl-sn-glycerol 3-phosphate + Acyl-CoA (R02241, EC 2.3.1.51). Catalysed by 1-acyl-sn-glycerol-3-phosphate acyltransferase: plsC (ERWE_CDS_00460).
  Acyl phosphate + sn-Glycerol 3-phosphate => 1-Acyl-sn-glycerol 3-phosphate. Acyl phosphate + sn-Glycerol 3-phosphate <=> 1-Acyl-sn-glycerol 3-phosphate + Orthophosphate (R12241, EC 2.3.1.275). Catalysed by acyl phosphate:glycerol-3-phosphate acyltransferase: ERWE_CDS_00020.
  Acyl-[acyl-carrier protein] => Acyl phosphate. Acyl-[acyl-carrier protein] + Orthophosphate <=> Acyl phosphate + Acyl-carrier protein (R12240, EC 2.3.1.274). Catalysed by phosphate acyltransferase: plsX (ERWE_CDS_06020).
